C-type lectin receptor signaling pathway - Calonectris borealis (Cory's shearwater)
KEGG pathway cbor04625
Organism: Calonectris borealis (Cory's shearwater) (Eukaryotes > Animals > Birds > other Neoaves)
The steps and any description are KEGG's general ones. This genome's genes are matched to them by orthology.
Only part of this genome's gene assignments is listed here.
Class: Organismal Systems > Immune system

Interactions and regulation (reference wiring, genes placed by orthology):
LSP1 indirectly activates HRAS group (HRAS, KRAS, NRAS, MRAS, RRAS2, 142077345 [RRAS2]) by phosphorylation.
HRAS group activates RAF1.
RAF1 activates RELA by phosphorylation.
RELA induces expression of IL12A/IL12B/142081565 [IL12B] and 142093659 [IL1B].
Calcium cation activates CALM3 group (CALM3, CALM2, CALM1, CALML4, 142081112 [CALM]).
CALM3 group activates PPP3CA group (PPP3CA, PPP3CB, PPP3CC, PPP3R1).
PPP3CA group activates NFATC1/NFATC2/NFATC3 by dephosphorylation.
NFATC1/NFATC2/NFATC3 induces expression of IL10, EGR2 and PTGS2.
D-Mannose activates 142085653 [CLEC6A].
142085653 [CLEC6A] binds FCER1G.
FCER1G binds SYK.
SYK activates CARD9.
CARD9 binds BCL10.
D-Mannose activates 142073978 [CLEC4L_M]/142074190 [CLEC4L_M].
142073978 [CLEC4L_M]/142074190 [CLEC4L_M] binds LSP1.
LSP1 binds ARHGEF12.
LSP1 indirectly activates SRC.
ARHGEF12 activates HRAS group and RHOA.
RHOA indirectly activates PAK1.
PAK1 activates RAF1 by phosphorylation.
RAF1 binds KSR1 and PLK3.
RELA binds NFKB1.
SRC activates RAF1 by phosphorylation.
CBLB inhibits SYK and 142085653 [CLEC6A] by ubiquitination.
SYK activates PLCG2.
SYK binds PTPN11/142092398 [PTPN11].
SYK indirectly activates MAP3K14 by phosphorylation.
PLCG2 activates D-myo-Inositol 1,4,5-trisphosphate and Diacylglycerol.
D-myo-Inositol 1,4,5-trisphosphate activates ITPR1/ITPR2.
MAP3K14 activates CHUK by phosphorylation.
CHUK activates NFKB2 by phosphorylation.
PRKCD activates MAPK1.
PRKCD activates CARD9 by phosphorylation.
MAPK1 indirectly activates Hydrogen peroxide/Hydroxyl radical.
The complex of CARD9 + BCL10 activates the complex of 142074297 [IKBKG] + CHUK/IKBKB, MAPK12 group (MAPK12, MAPK11, MAPK13, MAPK14), MAPK10/MAPK8/MAPK9 and MAPK1.
MAPK1 activates JUN by phosphorylation.
MAPK10/MAPK8/MAPK9 activates JUN by phosphorylation.
MAPK12 group activates JUN by phosphorylation.
The complex of 142074297 [IKBKG] + CHUK/IKBKB phosphorylates NFKBIA.
NFKBIA dissociates from the complex of NFKB1 + RELA.
The complex of CARD9 + BCL10 activates CASP8/142083699 [CASP8], the complex of 142074297 [IKBKG] + CHUK/IKBKB, MAPK12 group, MAPK10/MAPK8/MAPK9 and MAPK1.
The complex of 142074297 [IKBKG] + CHUK/IKBKB phosphorylates NFKBIA.
NFKBIA dissociates from the complex of NFKB1 + RELA.
142074297 [IKBKG] binds CHUK/IKBKB.
JUN induces expression of IL12A/IL12B/142081565 [IL12B].
The complex of NFKB1 + RELA induces expression of 142093659 [IL1B], IL6, IL12A/IL12B/142081565 [IL12B], IL10 and IL23A.
L-Fucose activates 142073978 [CLEC4L_M]/142074190 [CLEC4L_M].
LSP1 binds IKBKE and CYLD/142078476 [CYLD].
IKBKE activates STAT1 by phosphorylation.
IKBKE inhibits CYLD/142078476 [CYLD] by phosphorylation.
CYLD/142078476 [CYLD] inhibits BCL3.
MAPKAPK2 activates LSP1 by phosphorylation.
The complex of NFKB1 + RELA induces expression of IL6, IL10 and IL12A/IL12B/142081565 [IL12B].
STAT1 binds STAT2.
The complex of NFKB1 + RELA induces expression of IL6, IL23A and 142093659 [IL1B].
The complex of STAT2 + STAT1 induces expression of IL17D.
Mycobacterial trehalose dimycolate activates 142088390 [CLEC4E].
142088390 [CLEC4E] binds FCER1G.
D-Mannose activates 142088390 [CLEC4E].
The complex of CARD9 + BCL10 activates the complex of 142074297 [IKBKG] + CHUK/IKBKB.
The complex of CARD9 + BCL10 indirectly activates PIK3CA group (PIK3CA, PIK3CB, PIK3CD, PIK3R1, PIK3R3, PIK3R2, 142074900 [PIK3R1_2_3]).
PIK3CA group indirectly activates AKT2/AKT3/AKT1.
AKT2/AKT3/AKT1 activates MDM2 by phosphorylation.
The complex of 142074297 [IKBKG] + CHUK/IKBKB phosphorylates NFKBIA.
NFKBIA dissociates from the complex of NFKB1 + RELA.
MDM2 binds IRF1.
BCL3 binds NFKB1.
The complex of BCL3 + NFKB1 induces expression of IL10 and 142086999 [CCL17]/142087216 [CCL17].
The complex of BCL3 + NFKB1 represses expression of IL6, IL12A/IL12B/142081565 [IL12B] and IL23A.
The complex of MDM2 + IRF1 represses expression of IL12A/IL12B/142081565 [IL12B].
The complex of CARD9 + BCL10 activates the complex of 142074297 [IKBKG] + CHUK/IKBKB.
NFKB1 binds RELA.
The complex of NFKB1 + RELA induces expression of IL6, IL23A, IL12A/IL12B/142081565 [IL12B] and 142093659 [IL1B].
NFATC1/NFATC2/NFATC3 induces expression of IL17D.

Genes:
PIK3CA (142085427): (RefSeq) phosphatidylinositol 4,5-bisphosphate 3-kinase catalytic subunit alpha isoform isoform X1 [K00922; EC 2.7.1.153]
PIK3CB (142085627): (RefSeq) phosphatidylinositol 4,5-bisphosphate 3-kinase catalytic subunit beta isoform [K00922; EC 2.7.1.153]
PIK3CD (142092416): (RefSeq) phosphatidylinositol 4,5-bisphosphate 3-kinase catalytic subunit delta isoform isoform X1 [K00922; EC 2.7.1.153]
142090710: caspase-1-like isoform X1 [K01370; EC 3.4.22.36]
CALM3 (142074006): calmodulin [K02183]
CALM2 (142080817): calmodulin [K02183]
142081112: calmodulin [K02183]
CALM1 (142082796): calmodulin [K02183]
CALML4 (142086569): calmodulin [K02183]
NFKB1 (142082059): nuclear factor NF-kappa-B p105 subunit [K02580]
142074900: phosphoinositide-3-kinase regulatory subunit alpha/beta/delta [K02649]
PIK3R1 (142075568): phosphoinositide-3-kinase regulatory subunit alpha/beta/delta [K02649]
PIK3R3 (142084829): phosphoinositide-3-kinase regulatory subunit alpha/beta/delta [K02649]
PIK3R2 (142093845): phosphoinositide-3-kinase regulatory subunit alpha/beta/delta [K02649]
HRAS (142088040): GTPase HRas [K02833]
PPP3CA (142082057): (RefSeq) protein phosphatase 3 catalytic subunit alpha isoform X1 [K04348; EC 3.1.3.16]
PPP3CB (142084197): (RefSeq) serine/threonine-protein phosphatase 2B catalytic subunit beta isoform isoform X1 [K04348; EC 3.1.3.16]
PPP3CC (142093535): (RefSeq) serine/threonine-protein phosphatase 2B catalytic subunit gamma isoform isoform X1 [K04348; EC 3.1.3.16]
RAF1 (142086373): (RefSeq) RAF proto-oncogene serine/threonine-protein kinase isoform X1 [K04366; EC 2.7.11.1]
MAPK1 (142090310): mitogen-activated protein kinase 1 [K04371; EC 2.7.11.24]
CASP8 (142083694): (RefSeq) caspase-8 isoform X1 [K04398; EC 3.4.22.61]
142083699: caspase-8-like isoform X1 [K04398; EC 3.4.22.61]
PAK1 (142077932): (RefSeq) serine/threonine-protein kinase PAK 1 [K04409; EC 2.7.11.1]
MAPK10 (142082128): (RefSeq) mitogen-activated protein kinase 10 isoform X1 [K04440; EC 2.7.11.24]
MAPK8 (142084235): (RefSeq) mitogen-activated protein kinase 8 isoform X1 [K04440; EC 2.7.11.24]
MAPK9 (142088872): (RefSeq) mitogen-activated protein kinase 9 isoform X1 [K04440; EC 2.7.11.24]
MAPK12 (142080718): (RefSeq) mitogen-activated protein kinase 12 [K04441; EC 2.7.11.24]
MAPK11 (142080720): (RefSeq) mitogen-activated protein kinase 11 [K04441; EC 2.7.11.24]
MAPK13 (142093232): (RefSeq) mitogen-activated protein kinase 13 isoform X1 [K04441; EC 2.7.11.24]
MAPK14 (142093233): (RefSeq) mitogen-activated protein kinase 14 isoform X1 [K04441; EC 2.7.11.24]
MAPKAPK2 (142093065): (RefSeq) MAP kinase-activated protein kinase 2 [K04443; EC 2.7.11.1]
NFATC1 (142079152): nuclear factor of activated T-cells, cytoplasmic 1 [K04446]
JUN (142084735): transcription factor AP-1 [K04448]
AKT2 (142074065): (RefSeq) RAC-beta serine/threonine-protein kinase [K04456; EC 2.7.11.1]
AKT3 (142080700): (RefSeq) RAC-gamma serine/threonine-protein kinase [K04456; EC 2.7.11.1]
AKT1 (142082681): (RefSeq) RAC-alpha serine/threonine-protein kinase [K04456; EC 2.7.11.1]
MAP3K14 (142091830): (RefSeq) mitogen-activated protein kinase kinase kinase 14 isoform X1 [K04466; EC 2.7.11.25]
CHUK (142084008): (RefSeq) inhibitor of nuclear factor kappa-B kinase subunit alpha isoform X1 [K04467; EC 2.7.11.10]
NFKB2 (142084213): nuclear factor of kappa light polypeptide gene enhancer in B-cells 2 [K04469]
RHOA (142086283): transforming protein RhoA isoform X1 [K04513]
142093659: interleukin 1 beta [K04519]
NFKBIA (142082906): NF-kappa-B inhibitor alpha [K04734]
RELA (142074530): transcription factor p65 [K04735]
ITPR1 (142086076): inositol 1,4,5-triphosphate receptor type 1 [K04958]
ITPR2 (142087191): inositol 1,4,5-triphosphate receptor type 2 [K04959]
IL6 (142079418): LOW QUALITY PROTEIN: interleukin-6 [K05405]
IL12A (142085642): interleukin-12 subunit alpha [K05406]
142081565: interleukin 12B [K05425]
IL12B (142088648): interleukin-12 subunit beta [K05425]
IL23A (142073782): interleukin-23 subunit alpha [K05426]
IL10 (142093216): interleukin-10 [K05443]
IL17D (142077802): interleukin-17D [K05492]
SRC (142089648): proto-oncogene tyrosine-protein kinase Src isoform X1 [K05704; EC 2.7.10.2]
SYK (142076001): (RefSeq) tyrosine-protein kinase SYK [K05855; EC 2.7.10.2]
PLCG2 (142087346): (RefSeq) 1-phosphatidylinositol 4,5-bisphosphate phosphodiesterase gamma-2 [K05859; EC 3.1.4.11]
PRKCD (142086310): (RefSeq) protein kinase C delta type isoform X1 [K06068; EC 2.7.11.13]
PPP3R1 (142081095): serine/threonine-protein phosphatase 2B regulatory subunit [K06268]
142073978: hepatic lectin-like isoform X1 [K06563]
142074190: killer cell lectin-like receptor subfamily F member 1 isoform X1 [K06563]
MDM2 (142081981): (RefSeq) E3 ubiquitin-protein ligase Mdm2 isoform X1 [K06643; EC 2.3.2.27]
IKBKB (142093594): (RefSeq) inhibitor of nuclear factor kappa-B kinase subunit beta isoform X1 [K07209; EC 2.7.11.10]
142074297: inhibitor of nuclear factor kappa-B kinase subunit gamma [K07210]
IKBKE (142093063): (RefSeq) inhibitor of nuclear factor kappa-B kinase subunit epsilon [K07211; EC 2.7.11.10]
PTPN11 (142090144): (RefSeq) tyrosine-protein phosphatase non-receptor type 11 isoform X1 [K07293; EC 3.1.3.48]
142092398: tyrosine-protein phosphatase non-receptor type 11-like isoform X1 [K07293; EC 3.1.3.48]
BCL10 (142084921): B-cell CLL/lymphoma 10 [K07368]
ARHGEF12 (142092670): Rho guanine nucleotide exchange factor 12 [K07532]
KRAS (142087162): GTPase KRas [K07827]
NRAS (142093295): GTPase NRas [K07828]
142077345: Ras-related protein R-Ras2 [K07830]
RRAS2 (142088124): Ras-related protein R-Ras2 [K07830]
MRAS (142083472): Ras-related protein M-Ras [K07831]
FCER1G (142094317): high affinity immunoglobulin epsilon receptor subunit gamma [K07983]
142078476: ubiquitin carboxyl-terminal hydrolase CYLD-like isoform X1 [K08601; EC 3.4.19.12]
CYLD (142087201): (RefSeq) ubiquitin carboxyl-terminal hydrolase CYLD isoform X1 [K08601; EC 3.4.19.12]
PLK3 (142085256): (RefSeq) serine/threonine-protein kinase PLK3 [K08862; EC 2.7.11.21]
BCL3 (142074409): B-cell CLL/lymphoma 3 protein [K09258]
IRF1 (142088807): interferon regulatory factor 1 [K09444]
142088390: C-type lectin domain family 4 member E [K10059]
STAT1 (142083741): signal transducer and activator of transcription 1 [K11220]
STAT2 (142073781): signal transducer and activator of transcription 2 [K11221]
PTGS2 (142085298): (RefSeq) prostaglandin G/H synthase 2 [K11987; EC 1.14.99.1]
EGR2 (142084570): early growth response protein 2 [K12496]
CARD9 (142091447): caspase recruitment domain-containing protein 9 [K12794]
LSP1 (142088067): lymphocyte-specific protein 1 [K14957]
KSR1 (142090432): kinase suppressor of Ras 1 [K14958]
NFATC2 (142089716): nuclear factor of activated T-cells, cytoplasmic 2 [K17332]
NFATC3 (142087176): nuclear factor of activated T-cells, cytoplasmic 3 [K17333]
142085653: C-type lectin domain family 6 member A [K17514]
142086999: C-C motif chemokine 17 [K21083]
142087216: C-C motif chemokine 17 [K21083]
CBLB (142090514): (RefSeq) E3 ubiquitin-protein ligase CBL-B isoform X1 [K22517; EC 2.3.2.27]
